Organism: Sediminibacterium TEGAF015, genome GCF_025997995.1 (Bacteroidota); 11 of 21 orthologous groups of one pathway present.

- SUI1, Translation initiation factor 1 (eIF-1/SUI1) (COG0023): TEGAF0_RS07805 (WP_264897502.1, 114 aa)
- TufA, Translation elongation factor EF-Tu, a GTPase (COG0050): TEGAF0_RS05480 (WP_264900704.1, 396 aa)
- Pth, Peptidyl-tRNA hydrolase (COG0193; EC 3.1.1.29): TEGAF0_RS06930 (WP_264901198.1, 191 aa)
  an N-acyl-L-alpha-aminoacyl-tRNA + H2O = an N-acyl-L-amino acid + a tRNA + H(+)
- PrfA, Protein chain release factor RF1 (COG0216): TEGAF0_RS07915 (WP_264897537.1, 353 aa)
- Efp, Translation elongation factor P (EF-P)/translation initiation factor 5A (eIF-5A) (COG0231): TEGAF0_RS00290 (WP_264899114.1, 188 aa)
- Tsf, Translation elongation factor EF-Ts (COG0264): TEGAF0_RS09355 (WP_264897911.1, 278 aa)
- InfC, Translation initiation factor IF-3 (COG0290): TEGAF0_RS03405 (WP_026763447.1, 188 aa)
- FusA, Translation elongation factor EF-G, a GTPase (COG0480): TEGAF0_RS00440 (WP_264899165.1, 716 aa)
- InfB, Translation initiation factor IF-2, a GTPase (COG0532): TEGAF0_RS10835 (WP_264898209.1, 1002 aa)
- PrfB, Protein chain release factor PrfB (COG1186): TEGAF0_RS01915 (WP_264899606.1, 362 aa)
- PrfC, Peptide chain release factor RF-3 (COG4108): TEGAF0_RS01155 (WP_264899366.1, 528 aa)
Not found in this genome: InfA (COG0361), SUI2 (COG1093), GCD2 (COG1184), eRF1 (COG1503), GCD7 (COG1601), TIF6 (COG1976), EFB1 (COG2092), SelB (COG3276), TEF1 (COG5256), GCD11 (COG5257)

Pathway or system: Translation factors.
